Clusters of the STRING functional association network
Organism: Schizosaccharomyces cryophilus OY26

Alanine, aspartate and glutamate metabolism: SPOG_00595, SPOG_04306, SPOG_01345, SPOG_01216, SPOG_00458, SPOG_00819, SPOG_01598, SPOG_04767, SPOG_04889, SPOG_02270, SPOG_00481, SPOG_01741, SPOG_02886
Ammonia assimilation cycle, and Leu/Phe/Val dehydrogenases active site: SPOG_01216, SPOG_00458, SPOG_00819, SPOG_04767, SPOG_04889
Polyamine biosynthetic process: SPOG_01369, SPOG_00895, SPOG_01167, SPOG_00099, SPOG_03813, SPOG_02951
Amino-acid biosynthesis, and Aromatic amino acid family biosynthetic process: SPOG_04309, SPOG_01405, SPOG_02728, SPOG_03573, aro1, SPOG_00340, SPOG_00589, SPOG_00584, SPOG_02274, SPOG_03721, SPOG_00266, SPOG_00424, SPOG_03064, SPOG_03008, SPOG_02894, SPOG_00391, SPOG_02769, SPOG_01846, SPOG_02064, SPOG_04204, SPOG_04630, SPOG_03171, SPOG_02802, SPOG_04429, SPOG_01548, SPOG_03391, SPOG_03556, SPOG_01038, SPOG_01248, SPOG_01622, SPOG_01426, SPOG_03425, SPOG_03070, SPOG_02755, SPOG_04035, SPOG_00293, SPOG_00313, SPOG_00343, SPOG_04788, SPOG_03781, SPOG_04009, SPOG_04150
Aromatic amino acid family biosynthetic process, and Branched-chain amino acid biosynthetic process: SPOG_04309, SPOG_01405, SPOG_02728, SPOG_03573, aro1, SPOG_00340, SPOG_00589, SPOG_00584, SPOG_02274, SPOG_03721, SPOG_00266, SPOG_00424, SPOG_03064, SPOG_03008, SPOG_02894, SPOG_02769, SPOG_01846, SPOG_02064, SPOG_04204, SPOG_04630, SPOG_03171, SPOG_02802, SPOG_01548, SPOG_03556, SPOG_01038, SPOG_01622, SPOG_03425, SPOG_03070, SPOG_02755, SPOG_00293, SPOG_00313, SPOG_00343, SPOG_04788, SPOG_04009
Branched-chain amino acid biosynthetic process, and L-serine biosynthetic process: SPOG_04309, SPOG_01405, SPOG_02728, SPOG_00340, SPOG_00584, SPOG_02274, SPOG_00266, SPOG_03008, SPOG_02894, SPOG_02769, SPOG_04204, SPOG_04630, SPOG_03171, SPOG_03556, SPOG_03425, SPOG_03070, SPOG_02755, SPOG_00293, SPOG_00343, SPOG_04009
Valine, leucine and isoleucine biosynthesis: SPOG_04309, SPOG_01405, SPOG_02274, SPOG_00266, SPOG_03008, SPOG_02894, SPOG_04204, SPOG_03171, SPOG_00343, SPOG_04009
Leucine metabolic process: SPOG_02274, SPOG_00266, SPOG_03008, SPOG_02894, SPOG_00343
Threonine biosynthetic process: SPOG_00340, SPOG_02769, SPOG_03556, SPOG_03070, SPOG_02755
Aromatic amino acid family biosynthetic process: SPOG_03573, SPOG_00589, SPOG_00424, SPOG_03064, SPOG_01846, SPOG_02064, SPOG_02802, SPOG_01038, SPOG_01622, SPOG_00313, SPOG_04788
Tryptophan biosynthetic process: SPOG_00424, SPOG_03064, SPOG_01846, SPOG_01038, SPOG_00313
Histidine biosynthetic process: SPOG_00391, SPOG_01248, SPOG_01426, SPOG_04035, SPOG_03781
Serine family amino acid metabolic process, and One carbon pool by folate: MET3, SPOG_00984, SPOG_01240, SPOG_00869, SPOG_00644, SPOG_04937, SPOG_01585, SPOG_02614, SPOG_01104, SPOG_00246, SPOG_01231, SPOG_01301, SPOG_04946, SPOG_04916, SPOG_02502, SPOG_00094, SPOG_03644, SPOG_00194, SPOG_00207, SPOG_02672, SPOG_03846, SPOG_00046, SPOG_00434, SPOG_04796, SPOG_01980, SPOG_04155, SPOG_02015, SPOG_01700, SPOG_03758, SPOG_03785, SPOG_03868, SPOG_02977, SPOG_02822, SPOG_01472, SPOG_01135, SPOG_00680, SPOG_00606, SPOG_00250, SPOG_04388, SPOG_03817, SPOG_01319, SPOG_02285, SPOG_02470, SPOG_02495, SPOG_04744, SPOG_02942
Mixed, incl. One carbon pool by folate, and FAD dependent oxidoreductase: SPOG_00984, SPOG_01240, SPOG_00644, SPOG_04937, SPOG_01585, SPOG_01231, SPOG_01301, SPOG_04916, SPOG_03644, SPOG_00207, SPOG_02672, SPOG_03846, SPOG_00434, SPOG_04796, SPOG_01980, SPOG_02015, SPOG_01700, SPOG_03758, SPOG_03868, SPOG_02977, SPOG_01472, SPOG_01135, SPOG_00680, SPOG_04388, SPOG_03817, SPOG_01319, SPOG_04744, SPOG_02942
One carbon pool by folate, and S-methyltransferase activity: SPOG_01240, SPOG_00644, SPOG_04937, SPOG_01585, SPOG_04916, SPOG_03644, SPOG_00207, SPOG_03846, SPOG_04796, SPOG_02015, SPOG_03758, SPOG_03868, SPOG_02977, SPOG_01135, SPOG_04388, SPOG_01319, SPOG_04744, SPOG_02942
Glycine metabolic process, and Formate--tetrahydrofolate ligase: SPOG_01240, SPOG_00207, SPOG_03846, SPOG_04796, SPOG_02015, SPOG_03758, SPOG_03868, SPOG_01319, SPOG_04744, SPOG_02942
Glycine metabolic process: SPOG_00207, SPOG_03846, SPOG_02015, SPOG_03868, SPOG_02942
Formate--tetrahydrofolate ligase, and Formyl transferase: SPOG_01240, SPOG_04796, SPOG_03758, SPOG_01319, SPOG_04744
S-methyltransferase activity, and Methylenetetrahydrofolate reductase: SPOG_00644, SPOG_04937, SPOG_01585, SPOG_04916, SPOG_01135
Beta-eliminating lyase, and FAD dependent oxidoreductase: SPOG_01301, SPOG_02672, SPOG_00434, SPOG_01700, SPOG_01472, SPOG_03817
Sulfur metabolism: MET3, SPOG_00869, SPOG_02614, SPOG_01104, SPOG_00246, SPOG_04946, SPOG_02502, SPOG_00094, SPOG_00194, SPOG_00046, SPOG_04155, SPOG_02822, SPOG_00606, SPOG_02285, SPOG_02470, SPOG_02495
Degradation of cysteine and homocysteine, and Hydrogen sulfide metabolic process: SPOG_00869, SPOG_02614, SPOG_00246, SPOG_04946, SPOG_00046, SPOG_04155, SPOG_02822, SPOG_00606, SPOG_02285, SPOG_02470, SPOG_02495
Cysteine synthase activity, and L-methionine biosynthetic process from L-homoserine via cystathionine: SPOG_04946, SPOG_00046, SPOG_04155, SPOG_02822, SPOG_02285, SPOG_02470
Glutathione synthesis and recycling, and Metalloaminopeptidase activity: SPOG_00586, SPOG_01580, SPOG_04860, SPOG_02468, SPOG_02033, SPOG_04634, SPOG_02169, SPOG_03093, SPOG_04538, SPOG_01461, SPOG_00827, SPOG_03773, SPOG_04059, SPOG_04099
Glutathione synthesis and recycling: SPOG_00586, SPOG_02468, SPOG_04538, SPOG_01461, SPOG_03773, SPOG_04059, SPOG_04099
Fatty acid metabolic process, and Short-chain dehydrogenase/reductase SDR: SPOG_02214, SPOG_01131, SPOG_02375, SPOG_02659, SPOG_03393, SPOG_05000, SPOG_00956, SPOG_00236, SPOG_01254, SPOG_00394, SPOG_04760, SPOG_01762, SPOG_01939, SPOG_01989, SPOG_00525, SPOG_02527, SPOG_02557, SPOG_02244, SPOG_02691, SPOG_02469, SPOG_02606, SPOG_03923, SPOG_04846, SPOG_03054, SPOG_01759, SPOG_01671, SPOG_03824, SPOG_02124, SPOG_04599, SPOG_03596, SPOG_03768, SPOG_03938, SPOG_04092, SPOG_02957, SPOG_02752, SPOG_04149, SPOG_04187, SPOG_05784, SPOG_03276, SPOG_03561, SPOG_00487, SPOG_04967, SPOG_01908, SPOG_04294, SPOG_01505, SPOG_03750, SPOG_00611, SPOG_00588, SPOG_02215, SPOG_00002, SPOG_00214, SPOG_04966, SPOG_01727, SPOG_01843, SPOG_04671, SPOG_03816, SPOG_04069
Mixed, incl. Short-chain dehydrogenase/reductase SDR, and ANL, N-terminal domain: SPOG_02214, SPOG_01131, SPOG_02375, SPOG_05000, SPOG_00236, SPOG_00394, SPOG_04760, SPOG_01939, SPOG_01989, SPOG_02527, SPOG_02557, SPOG_02244, SPOG_02469, SPOG_02606, SPOG_04846, SPOG_03054, SPOG_01759, SPOG_02124, SPOG_03596, SPOG_03768, SPOG_03938, SPOG_04092, SPOG_02752, SPOG_04149, SPOG_04187, SPOG_05784, SPOG_03276, SPOG_03561, SPOG_00487, SPOG_04967, SPOG_01505, SPOG_00611, SPOG_00002, SPOG_04966, SPOG_04069
Mixed, incl. Histone lysine methylation, and Structural constituent of chromatin: SPOG_03507, SPOG_00879, SPOG_02267, SPOG_02560, SPOG_01274, SPOG_03687, SPOG_01619, SPOG_05286, SPOG_01831, SPOG_02993, SPOG_03800, SPOG_02834, SPOG_01140, SPOG_02383, SPOG_02638, SPOG_04764, SPOG_01869, SPOG_01898, SPOG_04667, SPOG_03455, SPOG_03470, SPOG_03085, SPOG_03040, SPOG_01287, SPOG_03996, SPOG_04763, SPOG_01696, SPOG_04207
Mixed, incl. Short-chain dehydrogenase/reductase SDR, and ANL, N-terminal domain: SPOG_02214, SPOG_01131, SPOG_02375, SPOG_05000, SPOG_00394, SPOG_01939, SPOG_02527, SPOG_02557, SPOG_02244, SPOG_02469, SPOG_02606, SPOG_03054, SPOG_01759, SPOG_02124, SPOG_03596, SPOG_03938, SPOG_04092, SPOG_02752, SPOG_04149, SPOG_03276, SPOG_03561, SPOG_00487, SPOG_04967, SPOG_00611, SPOG_00002, SPOG_04966, SPOG_04069
Mixed, incl. ANL, N-terminal domain, and Cytochrome P450 - arranged by substrate type: SPOG_01131, SPOG_02375, SPOG_00394, SPOG_01939, SPOG_02527, SPOG_02469, SPOG_02606, SPOG_03054, SPOG_01759, SPOG_02124, SPOG_03596, SPOG_03938, SPOG_04092, SPOG_02752, SPOG_03276, SPOG_03561, SPOG_00487, SPOG_04967, SPOG_00611, SPOG_00002
ANL, N-terminal domain, and Cytochrome P450 - arranged by substrate type: SPOG_00394, SPOG_01939, SPOG_02527, SPOG_02469, SPOG_02606, SPOG_03054, SPOG_01759, SPOG_03596, SPOG_03938, SPOG_04092, SPOG_02752, SPOG_03276, SPOG_03561, SPOG_04967
Phosphopantetheine binding, and Peroxin domain: SPOG_02469, SPOG_03054, SPOG_03938, SPOG_04092, SPOG_03276
Thioester reductase-like domain, and MAP-kinase scaffold activity: SPOG_02606, SPOG_01759, SPOG_03596, SPOG_02752, SPOG_04967
Set1C/COMPASS complex, and Structural constituent of chromatin: SPOG_02267, SPOG_02560, SPOG_01274, SPOG_03687, SPOG_05286, SPOG_02993, SPOG_03800, SPOG_01140, SPOG_02383, SPOG_02638, SPOG_04764, SPOG_01869, SPOG_04667, SPOG_03455, SPOG_03470, SPOG_03085, SPOG_01287, SPOG_04763, SPOG_01696
Estrogen biosynthesis, and Phosphatidylinositol transfer activity: SPOG_05000, SPOG_02244, SPOG_04149, SPOG_04966, SPOG_04069
Fatty acid elongation: SPOG_00236, SPOG_04760, SPOG_01989, SPOG_04846, SPOG_04187
Set1C/COMPASS complex, and Histone H2A/H2B/H3: SPOG_02560, SPOG_01274, SPOG_03687, SPOG_02993, SPOG_02383, SPOG_04764, SPOG_04667, SPOG_03455, SPOG_03470, SPOG_03085, SPOG_01287, SPOG_04763, SPOG_01696
Fatty acid biosynthesis, and Fatty acid beta-oxidation: SPOG_02659, SPOG_03393, SPOG_00956, SPOG_01254, SPOG_01762, SPOG_00525, SPOG_02691, SPOG_03923, SPOG_01671, SPOG_03824, SPOG_04599, SPOG_02957, SPOG_01908, SPOG_04294, SPOG_03750, SPOG_00588, SPOG_02215, SPOG_00214, SPOG_01727, SPOG_01843, SPOG_04671, SPOG_03816
Mixed, incl. Fatty acid beta-oxidation, and CoA-transferase activity: SPOG_00956, SPOG_01762, SPOG_00525, SPOG_01671, SPOG_03824, SPOG_04599, SPOG_01908, SPOG_04294, SPOG_03750, SPOG_00214, SPOG_01843, SPOG_03816
Mixed, incl. Fatty acid beta-oxidation, and Ketone body metabolism: SPOG_00956, SPOG_01762, SPOG_04599, SPOG_01908, SPOG_04294, SPOG_00214, SPOG_01843
